A KEGG organism pathway
Organism: Apis dorsata (giant honeybee) (Eukaryotes > Animals > Insects > Hymenoptera)
Projected from a reference pathway through KEGG orthologs, so not all of it need apply to this organism.
Only part of this genome's gene assignments is listed here.

Interactions and regulation (reference wiring, genes placed by orthology):
  102677991 [VAMP4] activates 102681039 [STX1A]/102681044 [STX1A].
  102677991 [VAMP4] activates Syx16.
  Ykt6 activates the complex of Syx8 + Syx7.
  Bet1 activates the complex of Sec22 + Membrin + Syx5.
  Sec22 activates the complex of Sec20 + Use1 + Syx18.

Genes:
  102681039: syntaxin-1A-like [K04560]
  102681044: syntaxin-1A isoform X1 [K04560]
  Syx7 (102671932): syntaxin 7 [K08488]
  Syx16 (102679832): syntaxin 16 [K08489]
  Syx5 (102678106): syntaxin 5 [K08490]
  Syx17 (102678112): syntaxin 17 [K08491]
  Syx18 (102672034): syntaxin 18 [K08492]
  Gos28 (102675649): Golgi SNAP receptor complex member 1 [K08495]
  Membrin (102681293): Golgi SNAP receptor complex member 2 [K08496]
  Sec20 (102681097): protein transport protein SEC20 [K08497]
  Syx8 (102681964): syntaxin 8 [K08501]
  Bet1 (102680253): blocked early in transport 1 [K08504]
  Use1 (102673375): unconventional SNARE in the endoplasmic reticulum protein 1 [K08507]
  Snap29 (102675355): synaptosomal-associated protein 29 [K08509]
  102677991: vesicle-associated membrane protein 4 [K08513]
  102674299: uncharacterized protein LOC102674299 [K08515]
  Vamp7 (102681397): vesicle-associated membrane protein 7 [K08515]
  Ykt6 (102681610): synaptobrevin homolog YKT6 [K08516]
  Sec22 (102674572): vesicle transport protein SEC22 [K08517]

This pathway is SNARE interactions in vesicular transport - Apis dorsata (giant honeybee).
KEGG pathway adr04130
Class: Genetic Information Processing > Folding, sorting and degradation
